Pathway: Phosphatidylinositol signaling system - Wallemia ichthyophaga
KEGG pathway wic04070
Organism: Wallemia ichthyophaga (Eukaryotes > Fungi > Basidiomycetes > Wallemiomycetes)
Genes are placed on KEGG's reference pathway by orthology. The organism may not use every step.
Class: Environmental Information Processing > Signal transduction

[Reactions]
  myo-Inositol + CDP-diacylglycerol => 1-Phosphatidyl-D-myo-inositol. CDP-diacylglycerol + myo-Inositol <=> CMP + 1-Phosphatidyl-D-myo-inositol (R01802, EC 2.7.8.11). Catalysed by CDP-diacylglycerol--inositol 3-phosphatidyltransferase: J056_000158.
  1-Phosphatidyl-D-myo-inositol => 1,2-Diacyl-sn-glycerol + Inositol 1-phosphate. 1-Phosphatidyl-D-myo-inositol + H2O <=> Inositol 1-phosphate + 1,2-Diacyl-sn-glycerol (R03332, EC 3.1.4.11). Catalysed by phosphatidylinositol phospholipase C, delta: J056_000494.
  Phosphatidate => CDP-diacylglycerol. CTP + Phosphatidate <=> Diphosphate + CDP-diacylglycerol (R01799, EC 2.7.7.41). Catalysed by phosphatidate cytidylyltransferase: J056_000035.
  1-Phosphatidyl-D-myo-inositol => 1-Phosphatidyl-1D-myo-inositol 4-phosphate. ATP + 1-Phosphatidyl-D-myo-inositol <=> ADP + 1-Phosphatidyl-1D-myo-inositol 4-phosphate (R03361, EC 2.7.1.67). Catalysed by phosphatidylinositol 4-kinase A: J056_004827; phosphatidylinositol 4-kinase type 2: J056_002599.
  1-Phosphatidyl-1D-myo-inositol 4-phosphate => 1-Phosphatidyl-D-myo-inositol 4,5-bisphosphate. ATP + 1-Phosphatidyl-1D-myo-inositol 4-phosphate <=> ADP + 1-Phosphatidyl-D-myo-inositol 4,5-bisphosphate (R03469, EC 2.7.1.68). Catalysed by 1-phosphatidylinositol-4-phosphate 5-kinase: J056_001123.
  1-Phosphatidyl-D-myo-inositol 4,5-bisphosphate => D-myo-Inositol 1,4,5-trisphosphate + 1,2-Diacyl-sn-glycerol. 1-Phosphatidyl-D-myo-inositol 4,5-bisphosphate + H2O <=> D-myo-Inositol 1,4,5-trisphosphate + 1,2-Diacyl-sn-glycerol (R03435, EC 3.1.4.11). Catalysed by phosphatidylinositol phospholipase C, delta: J056_000494.
  1D-myo-Inositol 1,3,4,6-tetrakisphosphate => 1D-myo-Inositol 1,3,4,5,6-pentakisphosphate. ATP + 1D-myo-Inositol 1,3,4,6-tetrakisphosphate <=> ADP + 1D-myo-Inositol 1,3,4,5,6-pentakisphosphate (R03478, EC 2.7.1.140). Catalysed by inositol-polyphosphate multikinase: J056_000868.
  Phytic acid => 1-Diphosinositol pentakisphosphate. ATP + Phytic acid <=> ADP + 1-Diphosinositol pentakisphosphate (R05799, EC 2.7.4.24). Catalysed by inositol-hexakisphosphate/diphosphoinositol-pentakisphosphate 1-kinase: J056_002462.
  1-Diphosinositol pentakisphosphate => 1D-myo-Inositol 1,5-bis(diphosphate) 2,3,4,6-tetrakisphosphate. ATP + 1-Diphosinositol pentakisphosphate <=> ADP + 1D-myo-Inositol 1,5-bis(diphosphate) 2,3,4,6-tetrakisphosphate (R10548, EC 2.7.4.21). Catalysed by inositol-hexakisphosphate 5-kinase: J056_000226.
  Phytic acid => 5-PP-InsP5. ATP + Phytic acid <=> ADP + 5-PP-InsP5 (R09087, EC 2.7.4.21). Catalysed by inositol-hexakisphosphate 5-kinase: J056_000226.
  5-PP-InsP5 => 1D-myo-Inositol 1,5-bis(diphosphate) 2,3,4,6-tetrakisphosphate. ATP + 5-PP-InsP5 <=> ADP + 1D-myo-Inositol 1,5-bis(diphosphate) 2,3,4,6-tetrakisphosphate (R08964, EC 2.7.4.24). Catalysed by inositol-hexakisphosphate/diphosphoinositol-pentakisphosphate 1-kinase: J056_002462.
  1D-myo-Inositol 1,3,4,5-tetrakisphosphate => 1D-myo-Inositol 1,3,4,5,6-pentakisphosphate. ATP + 1D-myo-Inositol 1,3,4,5-tetrakisphosphate <=> ADP + 1D-myo-Inositol 1,3,4,5,6-pentakisphosphate (R10953, EC 2.7.1.151). Catalysed by inositol-polyphosphate multikinase: J056_000868.
  D-myo-Inositol 1,4,5-trisphosphate => 1D-myo-Inositol 1,4,5,6-tetrakisphosphate. ATP + D-myo-Inositol 1,4,5-trisphosphate <=> ADP + 1D-myo-Inositol 1,4,5,6-tetrakisphosphate (R05800, EC 2.7.1.151). Catalysed by inositol-polyphosphate multikinase: J056_000868.
  1D-myo-Inositol 1,4,5,6-tetrakisphosphate => 1D-myo-Inositol 1,3,4,5,6-pentakisphosphate. ATP + 1D-myo-Inositol 1,4,5,6-tetrakisphosphate <=> ADP + 1D-myo-Inositol 1,3,4,5,6-pentakisphosphate (R05801, EC 2.7.1.151). Catalysed by inositol-polyphosphate multikinase: J056_000868.
  1-Phosphatidyl-D-myo-inositol 4,5-bisphosphate => 1-Phosphatidyl-1D-myo-inositol 4-phosphate. 1-Phosphatidyl-D-myo-inositol 4,5-bisphosphate + H2O <=> 1-Phosphatidyl-1D-myo-inositol 4-phosphate + Orthophosphate (R04404, EC 3.1.3.36). Catalysed by synaptojanin: J056_004607.
  1-Phosphatidyl-1D-myo-inositol 3-phosphate => 1-Phosphatidyl-D-myo-inositol. 1-Phosphatidyl-1D-myo-inositol 3-phosphate + H2O <=> 1-Phosphatidyl-D-myo-inositol + Orthophosphate (R03363, EC 3.1.3.67). Catalysed by phosphatidylinositol-3,4,5-trisphosphate 3-phosphatase and dual-specificity protein phosphatase PTEN: J056_003851.
  1-Phosphatidyl-D-myo-inositol => 1-Phosphatidyl-1D-myo-inositol 3-phosphate. ATP + 1-Phosphatidyl-D-myo-inositol <=> ADP + 1-Phosphatidyl-1D-myo-inositol 3-phosphate (R03362, EC 2.7.1.137). Catalysed by phosphatidylinositol 3-kinase: J056_002145.
  1-Phosphatidyl-1D-myo-inositol 3-phosphate => 1-Phosphatidyl-1D-myo-inositol 3,5-bisphosphate. ATP + 1-Phosphatidyl-1D-myo-inositol 3-phosphate <=> ADP + 1-Phosphatidyl-1D-myo-inositol 3,5-bisphosphate (R05802, EC 2.7.1.150). Catalysed by 1-phosphatidylinositol-3-phosphate 5-kinase: J056_002166.
  1-Phosphatidyl-1D-myo-inositol 3,5-bisphosphate => 1-Phosphatidyl-1D-myo-inositol 5-phosphate. 1-Phosphatidyl-1D-myo-inositol 3,5-bisphosphate + H2O <=> 1-Phosphatidyl-1D-myo-inositol 5-phosphate + Orthophosphate (R10928, EC 3.1.3.95). Catalysed by myotubularin-related protein 6/7/8: J056_004627.
  Phosphatidylinositol-3,4,5-trisphosphate => 1-Phosphatidyl-D-myo-inositol 4,5-bisphosphate. Phosphatidylinositol-3,4,5-trisphosphate + H2O <=> 1-Phosphatidyl-D-myo-inositol 4,5-bisphosphate + Orthophosphate (R04513, EC 3.1.3.67). Catalysed by phosphatidylinositol-3,4,5-trisphosphate 3-phosphatase and dual-specificity protein phosphatase PTEN: J056_003851.
  Phosphatidylinositol-3,4,5-trisphosphate => 1-Phosphatidyl-1D-myo-inositol 3,4-bisphosphate. Phosphatidylinositol-3,4,5-trisphosphate + H2O <=> 1-Phosphatidyl-1D-myo-inositol 3,4-bisphosphate + Orthophosphate (R09827, EC 3.1.3.36). Catalysed by synaptojanin: J056_004607.
  1-Phosphatidyl-1D-myo-inositol 4-phosphate => 1,2-Diacyl-sn-glycerol + 1D-myo-Inositol 1,4-bisphosphate. 1-Phosphatidyl-1D-myo-inositol 4-phosphate + H2O <=> 1D-myo-Inositol 1,4-bisphosphate + 1,2-Diacyl-sn-glycerol (R10952, EC 3.1.4.11). Catalysed by phosphatidylinositol phospholipase C, delta: J056_000494.
  1-Phosphatidyl-1D-myo-inositol 4-phosphate => 1-Phosphatidyl-D-myo-inositol. 1-Phosphatidyl-1D-myo-inositol 4-phosphate + H2O <=> 1-Phosphatidyl-D-myo-inositol + Orthophosphate (R11680, EC 3.1.3.-). Catalysed by phosphatidylinositol 4-phosphatase: J056_003338.
  1-Phosphatidyl-D-myo-inositol => 1-Phosphatidyl-1D-myo-inositol 5-phosphate. ATP + 1-Phosphatidyl-D-myo-inositol <=> ADP + 1-Phosphatidyl-1D-myo-inositol 5-phosphate (R10951, EC 2.7.1.150). Catalysed by 1-phosphatidylinositol-3-phosphate 5-kinase: J056_002166.

[Other genes on the map]
  J056_001948: Protein kinase -like protein [K02677; EC 2.7.11.13]
  J056_003602: Calmodulin [K02183]
